Methionine Metabolism in Desulfovibrio brasiliensis JCM 12178
Subsystem of EMBL GEMs Desulfovibrio brasiliensis JCM 12178, a genome-scale metabolic model of Desulfovibrio brasiliensis JCM 12178. It holds 10 reactions and 7 genes.
The model file names no subsystems; reactions are grouped by the subsystem or pathway that their identifiers have in BiGG, VMH, KEGG or MetaCyc, so a group may be only a fragment of its pathway.

1. Methionine synthase, EC 2.1.1.13
   5-Methyltetrahydrofolate + L-Homocysteine → H+ + L-Methionine + 5,6,7,8-Tetrahydrofolate  (cytosol)
   Genes: WP_054648254.1 or WP_054651872.1

2. Methionine adenosyltransferase, EC 2.5.1.6
   ATP + H2O + L-Methionine → S-Adenosyl-L-methionine + Phosphate + Diphosphate  (cytosol)
   Genes: WP_054650457.1

3. Cytosine 5 methyltransferase, EC 2.1.1.37
   S-Adenosyl-L-methionine + Cytosine ⇌ S-Adenosyl-L-homocysteine + H+ + 5-Methylcytosine  (cytosol)

4. S-adenosylhomocysteine nucleosidase, EC 3.2.2.9
   S-Adenosyl-L-homocysteine + H2O → Adenine + S-Ribosyl-L-homocysteine  (cytosol)
   Genes: WP_054648412.1 or WP_054651769.1

5. Homocysteine S-methyltransferase, EC 2.1.1.10
   S-Adenosyl-L-methionine + L-Homocysteine → S-Adenosyl-L-homocysteine + H+ + L-Methionine  (cytosol)
   Genes: WP_054650792.1

6. Methionine oxidation (spontaneous)
   Hydrogen peroxide + L-Methionine → H2O + L-Methionine Sulfoxide  (cytosol)
   Genes: none (spontaneous)

7. L-methionine-S-oxide reductase, EC 1.8.4.14
   L-Methionine Sulfoxide + Reduced thioredoxin → H2O + L-Methionine + Oxidized thioredoxin  (cytosol)
   Genes: WP_083465821.1

8. Methionine oxidation 2 (spontaneous)
   Hydrogen peroxide + L-Methionine → H2O + L-methionine-R-sulfoxide  (cytosol)
   Genes: none (spontaneous)

9. L-methionine-R-sulfoxide reductase, EC 1.8.4.14
   L-methionine-R-sulfoxide + Reduced thioredoxin → H2O + L-Methionine + Oxidized thioredoxin  (cytosol)
   Genes: WP_083465821.1

10. METS, EC 2.1.1.13
   5-Methyltetrahydrofolate + L-Homocysteine → L-Methionine + 5,6,7,8-Tetrahydrofolate  (cytosol)
   Genes: WP_054648254.1